# Multi-process regulation > SnRK1-kinase regulatory system

Organism: Cenchrus purpureus
Source: MapMan bin assignment (PLAZA 5.0)

Multi-process regulation > SnRK1-kinase regulatory system > SnRK1 protein kinase complex (33):
GWHGAORA003388, GWHGAORA003674, GWHGAORA004137, GWHGAORA004164, GWHGAORA005802, GWHGAORA020625, GWHGAORA023193, GWHGAORA023291, GWHGAORA027188, GWHGAORA027342, GWHGAORA030402, GWHGAORA030427, GWHGAORA031741, GWHGAORA032310, GWHGAORA032575, GWHGAORA038346, GWHGAORA038370, GWHGAORA038634, GWHGAORA043782, GWHGAORA044681, GWHGAORA045983, GWHGAORA046005, GWHGAORA050012, GWHGAORA050143, GWHGAORA050192,
GWHGAORA053101, GWHGAORA055610, GWHGAORA055728, GWHGAORA055772, GWHGAORA061405, GWHGAORA061522, GWHGAORA063381, GWHGAORA064349

Multi-process regulation > SnRK1-kinase regulatory system > SnRK1-activating protein kinase (GRIK) (3):
- GWHGAORA021321
- GWHGAORA062464
- GWHGAORA022063

Multi-process regulation > SnRK1-kinase regulatory system > SnRK1-interacting factor (FLZ) (49):
- GWHGAORA051509
- GWHGAORA028839
- GWHGAORA060276
- GWHGAORA062874
- GWHGAORA052443
- GWHGAORA004230
- GWHGAORA024851
- GWHGAORA021683
- GWHGAORA025298
- GWHGAORA057717
- GWHGAORA021681
- GWHGAORA015531
- GWHGAORA001965
- GWHGAORA018018
- GWHGAORA062875
- GWHGAORA021682
- GWHGAORA043815
- GWHGAORA060278
- GWHGAORA008049
- GWHGAORA053866
- GWHGAORA031825
- GWHGAORA054023
- GWHGAORA021680
- GWHGAORA004260
- GWHGAORA043568
- GWHGAORA024852
- GWHGAORA033874
- GWHGAORA032544
- GWHGAORA056274
- GWHGAORA064917
- GWHGAORA062819
- GWHGAORA062820
- GWHGAORA060766
- GWHGAORA001978
- GWHGAORA054803
- GWHGAORA021684
- GWHGAORA019099
- GWHGAORA062818
- GWHGAORA044627
- GWHGAORA047709
- GWHGAORA059658
- GWHGAORA025276
- GWHGAORA054779
- GWHGAORA062876
- GWHGAORA039176
- GWHGAORA056469
- GWHGAORA060279
- GWHGAORA060277
- GWHGAORA041088

Identifier: 27.3
Parent bin: Multi-process regulation
Child terms with annotated genes: Multi-process regulation > SnRK1-kinase regulatory system > SnRK1 protein kinase complex (33); Multi-process regulation > SnRK1-kinase regulatory system > SnRK1-activating protein kinase (GRIK) (3); Multi-process regulation > SnRK1-kinase regulatory system > SnRK1-interacting factor (FLZ) (49)
